Organism: Comamonas aquatica DA1877. Proteins placed by automatic annotation (unreviewed entries).

Sub-pathway: UDP from UMP (UMPK route)
Step 1 of 1: UMP kinase (EC 2.7.4.22). Genes: pyrH (AX13_16580, A0A014MQU0)
  UMP + ATP = UDP + ADP [RHEA:24400]

Sub-pathway: CTP from UDP
Step 2 of 2: CTP synthase (glutamine hydrolyzing) (EC 6.3.4.2). Genes: pyrG (AX13_11340, A0A014MTL0)
  UTP + L-glutamine + ATP + H2O = CTP + L-glutamate + ADP + phosphate + 2 H(+) [RHEA:26426]
  L-glutamine + H2O = L-glutamate + NH4(+) [RHEA:15889]
  UTP + NH4(+) + ATP = CTP + ADP + phosphate + 2 H(+) [RHEA:16597]

Pathway: CTP biosynthesis via de novo pathway (pyrimidine metabolism) in Comamonas aquatica DA1877.
